# Exopolysaccharide biosynthesis - Actinotignum schaalii
KEGG pathway asg00543
Organism: Actinotignum schaalii (Prokaryotes > Bacteria > Actinomycetota > Actinotignum)
Derived from the reference map by orthology, which does not show that the pathway is active here.
Class: Metabolism > Glycan biosynthesis and metabolism

Genes:
- FB03_00390: glucosaminyltransferase [K11936; EC 2.4.1.-]
- FB03_00275: serine acetyltransferase [K00640; EC 2.3.1.30]
